A KEGG organism pathway
Organism: Vibrio nigripulchritudo (Prokaryotes > Bacteria > other Gammaproteobacteria > Vibrio)
The steps and any description are KEGG's general ones. This genome's genes are matched to them by orthology.

## Reaction sequence 1
(1) Acetyl-[acyl-carrier protein] + Malonyl-[acyl-carrier protein] => Acetoacetyl-[acp]. Acetyl-[acyl-carrier protein] + Malonyl-[acyl-carrier protein] <=> Acetoacetyl-[acp] + CO2 + Acyl-carrier protein (R04355, EC 2.3.1.179, 2.3.1.41). Catalysed by 3-oxoacyl-[acyl-carrier-protein] synthase I: fabB (VIBNI_A0781); 3-oxoacyl-[acyl-carrier-protein] synthase II: VIBNI_A1157, VIBNI_A1158, VIBNI_A1159, fabF (VIBNI_A2359).
(2) Acetoacetyl-[acp] <=> (3R)-3-Hydroxybutanoyl-[acyl-carrier protein]. (3R)-3-Hydroxybutanoyl-[acyl-carrier protein] + NADP+ <=> Acetoacetyl-[acp] + NADPH + H+ (R04533, EC 1.1.1.100). Catalysed by 3-oxoacyl-[acyl-carrier protein] reductase: VIBNI_A0959, VIBNI_A1152, fabG (VIBNI_A1856), fabG (VIBNI_A2361), VIBNI_A2586.
(3) (3R)-3-Hydroxybutanoyl-[acyl-carrier protein] <=> But-2-enoyl-[acyl-carrier protein]. (3R)-3-Hydroxybutanoyl-[acyl-carrier protein] <=> But-2-enoyl-[acyl-carrier protein] + H2O (R04428, EC 4.2.1.59). Catalysed by 3-hydroxyacyl-[acyl-carrier protein] dehydratase / trans-2-decenoyl-[acyl-carrier protein] isomerase: fabA (VIBNI_A1780); 3-hydroxyacyl-[acyl-carrier-protein] dehydratase: fabZ (VIBNI_A2493).
(4) But-2-enoyl-[acyl-carrier protein] <=> Butyryl-[acp]. Butyryl-[acp] + NAD+ <=> But-2-enoyl-[acyl-carrier protein] + NADH + H+ (R04429, EC 1.3.1.9). Catalysed by enoyl-[acyl-carrier protein] reductase / trans-2-enoyl-CoA reductase (NAD+): VIBNI_A1108, VIBNI_B1183.
(5) Butyryl-[acp] + Malonyl-[acyl-carrier protein] => 3-Oxohexanoyl-[acp]. Butyryl-[acp] + Malonyl-[acyl-carrier protein] <=> 3-Oxohexanoyl-[acp] + CO2 + Acyl-carrier protein (R04952, EC 2.3.1.179, 2.3.1.41). Catalysed by 3-oxoacyl-[acyl-carrier-protein] synthase I: fabB; 3-oxoacyl-[acyl-carrier-protein] synthase II: VIBNI_A1157, VIBNI_A1158, VIBNI_A1159, fabF.
(6) 3-Oxohexanoyl-[acp] <=> (3R)-3-Hydroxyhexanoyl-[acyl-carrier protein]. (3R)-3-Hydroxyhexanoyl-[acyl-carrier protein] + NADP+ <=> 3-Oxohexanoyl-[acp] + NADPH + H+ (R04953, EC 1.1.1.100). Catalysed by 3-oxoacyl-[acyl-carrier protein] reductase: VIBNI_A0959, VIBNI_A1152, fabG, VIBNI_A2586.
(7) (3R)-3-Hydroxyhexanoyl-[acyl-carrier protein] <=> trans-Hex-2-enoyl-[acp]. (3R)-3-Hydroxyhexanoyl-[acyl-carrier protein] <=> trans-Hex-2-enoyl-[acp] + H2O (R04954, EC 4.2.1.59). Catalysed by 3-hydroxyacyl-[acyl-carrier protein] dehydratase / trans-2-decenoyl-[acyl-carrier protein] isomerase: fabA; 3-hydroxyacyl-[acyl-carrier-protein] dehydratase: fabZ.
(8) trans-Hex-2-enoyl-[acp] <=> Hexanoyl-[acp]. Hexanoyl-[acp] + NAD+ <=> trans-Hex-2-enoyl-[acp] + NADH + H+ (R04955, EC 1.3.1.9). Catalysed by enoyl-[acyl-carrier protein] reductase / trans-2-enoyl-CoA reductase (NAD+): VIBNI_A1108, VIBNI_B1183.
(9) Hexanoyl-[acp] + Malonyl-[acyl-carrier protein] => 3-Oxooctanoyl-[acp]. Hexanoyl-[acp] + Malonyl-[acyl-carrier protein] <=> 3-Oxooctanoyl-[acp] + CO2 + Acyl-carrier protein (R04957, EC 2.3.1.179, 2.3.1.41). Catalysed by 3-oxoacyl-[acyl-carrier-protein] synthase I: fabB; 3-oxoacyl-[acyl-carrier-protein] synthase II: VIBNI_A1157, VIBNI_A1158, VIBNI_A1159, fabF.
(10) 3-Oxooctanoyl-[acp] <=> (3R)-3-Hydroxyoctanoyl-[acyl-carrier protein]. (3R)-3-Hydroxyoctanoyl-[acyl-carrier protein] + NADP+ <=> 3-Oxooctanoyl-[acp] + NADPH + H+ (R04536, EC 1.1.1.100). Catalysed by 3-oxoacyl-[acyl-carrier protein] reductase: VIBNI_A0959, VIBNI_A1152, fabG, VIBNI_A2586.
(11) (3R)-3-Hydroxyoctanoyl-[acyl-carrier protein] <=> trans-Oct-2-enoyl-[acp]. (3R)-3-Hydroxyoctanoyl-[acyl-carrier protein] <=> trans-Oct-2-enoyl-[acp] + H2O (R04537, EC 4.2.1.59). Catalysed by 3-hydroxyacyl-[acyl-carrier protein] dehydratase / trans-2-decenoyl-[acyl-carrier protein] isomerase: fabA; 3-hydroxyacyl-[acyl-carrier-protein] dehydratase: fabZ.
(12) trans-Oct-2-enoyl-[acp] <=> Octanoyl-[acp]. Octanoyl-[acp] + NAD+ <=> trans-Oct-2-enoyl-[acp] + NADH + H+ (R04958, EC 1.3.1.9). Catalysed by enoyl-[acyl-carrier protein] reductase / trans-2-enoyl-CoA reductase (NAD+): VIBNI_A1108, VIBNI_B1183.
(13) Octanoyl-[acp] + Malonyl-[acyl-carrier protein] => 3-Oxodecanoyl-[acp]. Octanoyl-[acp] + Malonyl-[acyl-carrier protein] <=> 3-Oxodecanoyl-[acp] + CO2 + Acyl-carrier protein (R04960, EC 2.3.1.179, 2.3.1.41). Catalysed by 3-oxoacyl-[acyl-carrier-protein] synthase I: fabB; 3-oxoacyl-[acyl-carrier-protein] synthase II: VIBNI_A1157, VIBNI_A1158, VIBNI_A1159, fabF.
(14) 3-Oxodecanoyl-[acp] <=> (3R)-3-Hydroxydecanoyl-[acyl-carrier protein]. (3R)-3-Hydroxydecanoyl-[acyl-carrier protein] + NADP+ <=> 3-Oxodecanoyl-[acp] + NADPH (R04534, EC 1.1.1.100). Catalysed by 3-oxoacyl-[acyl-carrier protein] reductase: VIBNI_A0959, VIBNI_A1152, fabG, VIBNI_A2586.
(15) (3R)-3-Hydroxydecanoyl-[acyl-carrier protein] <=> trans-Dec-2-enoyl-[acp]. (3R)-3-Hydroxydecanoyl-[acyl-carrier protein] <=> trans-Dec-2-enoyl-[acp] + H2O (R04535, EC 4.2.1.59). Catalysed by 3-hydroxyacyl-[acyl-carrier protein] dehydratase / trans-2-decenoyl-[acyl-carrier protein] isomerase: fabA; 3-hydroxyacyl-[acyl-carrier-protein] dehydratase: fabZ.
(16) trans-Dec-2-enoyl-[acp] <=> Decanoyl-[acp]. Decanoyl-[acp] + NAD+ <=> trans-Dec-2-enoyl-[acp] + NADH + H+ (R04961, EC 1.3.1.9). Catalysed by enoyl-[acyl-carrier protein] reductase / trans-2-enoyl-CoA reductase (NAD+): VIBNI_A1108, VIBNI_B1183.
(17) Decanoyl-[acp] + Malonyl-[acyl-carrier protein] => 3-Oxododecanoyl-[acp]. Decanoyl-[acp] + Malonyl-[acyl-carrier protein] <=> 3-Oxododecanoyl-[acp] + CO2 + Acyl-carrier protein (R04963, EC 2.3.1.179, 2.3.1.41). Catalysed by 3-oxoacyl-[acyl-carrier-protein] synthase I: fabB; 3-oxoacyl-[acyl-carrier-protein] synthase II: VIBNI_A1157, VIBNI_A1158, VIBNI_A1159, fabF.
(18) 3-Oxododecanoyl-[acp] <=> (3R)-3-Hydroxydodecanoyl-[acyl-carrier protein]. (3R)-3-Hydroxydodecanoyl-[acyl-carrier protein] + NADP+ <=> 3-Oxododecanoyl-[acp] + NADPH + H+ (R04964, EC 1.1.1.100). Catalysed by 3-oxoacyl-[acyl-carrier protein] reductase: VIBNI_A0959, VIBNI_A1152, fabG, VIBNI_A2586.
(19) (3R)-3-Hydroxydodecanoyl-[acyl-carrier protein] <=> trans-Dodec-2-enoyl-[acp]. (3R)-3-Hydroxydodecanoyl-[acyl-carrier protein] <=> trans-Dodec-2-enoyl-[acp] + H2O (R04965, EC 4.2.1.59). Catalysed by 3-hydroxyacyl-[acyl-carrier protein] dehydratase / trans-2-decenoyl-[acyl-carrier protein] isomerase: fabA; 3-hydroxyacyl-[acyl-carrier-protein] dehydratase: fabZ.
(20) trans-Dodec-2-enoyl-[acp] <=> Dodecanoyl-[acyl-carrier protein]. Dodecanoyl-[acyl-carrier protein] + NAD+ <=> trans-Dodec-2-enoyl-[acp] + NADH + H+ (R04724, EC 1.3.1.9). Catalysed by enoyl-[acyl-carrier protein] reductase / trans-2-enoyl-CoA reductase (NAD+): VIBNI_A1108, VIBNI_B1183.
(21) Dodecanoyl-[acyl-carrier protein] + Malonyl-[acyl-carrier protein] => 3-Oxotetradecanoyl-[acp]. Dodecanoyl-[acyl-carrier protein] + Malonyl-[acyl-carrier protein] <=> 3-Oxotetradecanoyl-[acp] + CO2 + Acyl-carrier protein (R04726, EC 2.3.1.179, 2.3.1.41). Catalysed by 3-oxoacyl-[acyl-carrier-protein] synthase I: fabB; 3-oxoacyl-[acyl-carrier-protein] synthase II: VIBNI_A1157, VIBNI_A1158, VIBNI_A1159, fabF.
(22) 3-Oxotetradecanoyl-[acp] <=> (3R)-3-Hydroxytetradecanoyl-[acyl-carrier protein]. (3R)-3-Hydroxytetradecanoyl-[acyl-carrier protein] + NADP+ <=> 3-Oxotetradecanoyl-[acp] + NADPH + H+ (R04566, EC 1.1.1.100). Catalysed by 3-oxoacyl-[acyl-carrier protein] reductase: VIBNI_A0959, VIBNI_A1152, fabG, VIBNI_A2586.
(23) (3R)-3-Hydroxytetradecanoyl-[acyl-carrier protein] <=> trans-Tetradec-2-enoyl-[acp]. (3R)-3-Hydroxytetradecanoyl-[acyl-carrier protein] <=> trans-Tetradec-2-enoyl-[acp] + H2O (R04568, EC 4.2.1.59). Catalysed by 3-hydroxyacyl-[acyl-carrier protein] dehydratase / trans-2-decenoyl-[acyl-carrier protein] isomerase: fabA; 3-hydroxyacyl-[acyl-carrier-protein] dehydratase: fabZ.
(24) trans-Tetradec-2-enoyl-[acp] <=> Tetradecanoyl-[acp]. Tetradecanoyl-[acp] + NAD+ <=> trans-Tetradec-2-enoyl-[acp] + NADH + H+ (R04966, EC 1.3.1.9). Catalysed by enoyl-[acyl-carrier protein] reductase / trans-2-enoyl-CoA reductase (NAD+): VIBNI_A1108, VIBNI_B1183.
(25) Tetradecanoyl-[acp] + Malonyl-[acyl-carrier protein] => 3-Oxohexadecanoyl-[acp]. Tetradecanoyl-[acp] + Malonyl-[acyl-carrier protein] <=> 3-Oxohexadecanoyl-[acp] + CO2 + Acyl-carrier protein (R04968, EC 2.3.1.179, 2.3.1.41). Catalysed by 3-oxoacyl-[acyl-carrier-protein] synthase I: fabB; 3-oxoacyl-[acyl-carrier-protein] synthase II: VIBNI_A1157, VIBNI_A1158, VIBNI_A1159, fabF.
(26) 3-Oxohexadecanoyl-[acp] <=> (3R)-3-Hydroxypalmitoyl-[acyl-carrier protein]. (3R)-3-Hydroxypalmitoyl-[acyl-carrier protein] + NADP+ <=> 3-Oxohexadecanoyl-[acp] + NADPH + H+ (R04543, EC 1.1.1.100). Catalysed by 3-oxoacyl-[acyl-carrier protein] reductase: VIBNI_A0959, VIBNI_A1152, fabG, VIBNI_A2586.
(27) (3R)-3-Hydroxypalmitoyl-[acyl-carrier protein] <=> trans-Hexadec-2-enoyl-[acp]. (3R)-3-Hydroxypalmitoyl-[acyl-carrier protein] <=> trans-Hexadec-2-enoyl-[acp] + H2O (R04544, EC 4.2.1.59). Catalysed by 3-hydroxyacyl-[acyl-carrier protein] dehydratase / trans-2-decenoyl-[acyl-carrier protein] isomerase: fabA; 3-hydroxyacyl-[acyl-carrier-protein] dehydratase: fabZ.
(28) trans-Hexadec-2-enoyl-[acp] <=> Hexadecanoyl-[acp]. Hexadecanoyl-[acp] + NAD+ <=> trans-Hexadec-2-enoyl-[acp] + NADH + H+ (R04969, EC 1.3.1.9). Catalysed by enoyl-[acyl-carrier protein] reductase / trans-2-enoyl-CoA reductase (NAD+): VIBNI_A1108, VIBNI_B1183.

## Reaction sequence 2 (genes listed for only part of it)
(1) Acetyl-CoA <=> Malonyl-CoA. ATP + Acetyl-CoA + HCO3- <=> ADP + Orthophosphate + Malonyl-CoA (R00742, EC 6.4.1.2). Catalysed by acetyl-CoA carboxylase, biotin carboxylase subunit: accC (VIBNI_A3303), accC (VIBNI_B0749); acetyl-CoA carboxylase carboxyl transferase subunit alpha: accA (VIBNI_A2488); acetyl-CoA carboxylase carboxyl transferase subunit beta: accD (VIBNI_A0805); acetyl-CoA carboxylase biotin carboxyl carrier protein: accB (VIBNI_A3302), VIBNI_B0750.
(2) Malonyl-CoA => Malonyl-[acyl-carrier protein]. Malonyl-CoA + Acyl-carrier protein <=> CoA + Malonyl-[acyl-carrier protein] (R01626, EC 2.3.1.39). Catalysed by [acyl-carrier-protein] S-malonyltransferase: fabD (VIBNI_A2362).
(3) From the substrate of step 1: Acetyl-CoA => Acetyl-[acyl-carrier protein]. Reaction R01624. No gene is listed for this step.
(4) Acetyl-[acyl-carrier protein] + Malonyl-[acyl-carrier protein] => Acetoacetyl-[acp]. Reaction R04355 (fabB, VIBNI_A1157, VIBNI_A1158, VIBNI_A1159, fabF), as in step 1 of reaction sequence 1.
Alternative to steps 3-4: Acetyl-CoA + Malonyl-[acyl-carrier protein] => Acetoacetyl-[acp]. Acetyl-CoA + Malonyl-[acyl-carrier protein] <=> Acetoacetyl-[acp] + CoA + CO2 (R10707, EC 2.3.1.180). Catalysed by 3-oxoacyl-[acyl-carrier-protein] synthase III: VIBNI_A0612, fabH (VIBNI_A2363), fabH (VIBNI_B1117).

## Further reactions
Hexadecanoic acid => Palmitoyl-CoA. ATP + Hexadecanoic acid + CoA <=> AMP + Palmitoyl-CoA + Diphosphate (R01280, EC 6.2.1.3). Catalysed by long-chain-fatty-acid---CoA ligase: VIBNI_A0513, fadD (VIBNI_A2526), VIBNI_A2891.
Acyl-[acyl-carrier protein] + Malonyl-[acyl-carrier protein] => 3-Oxoacyl-[acyl-carrier protein]. Acyl-[acyl-carrier protein] + Malonyl-[acyl-carrier protein] <=> 3-Oxoacyl-[acyl-carrier protein] + CO2 + Acyl-carrier protein (R02768, EC 2.3.1.179, 2.3.1.41). Catalysed by 3-oxoacyl-[acyl-carrier-protein] synthase I: fabB; 3-oxoacyl-[acyl-carrier-protein] synthase II: VIBNI_A1157, VIBNI_A1158, VIBNI_A1159, fabF.
3-Oxoacyl-[acyl-carrier protein] <=> (3R)-3-Hydroxyacyl-[acyl-carrier protein]. (3R)-3-Hydroxyacyl-[acyl-carrier protein] + NADP+ <=> 3-Oxoacyl-[acyl-carrier protein] + NADPH + H+ (R02767, EC 1.1.1.100). Catalysed by 3-oxoacyl-[acyl-carrier protein] reductase: VIBNI_A0959, VIBNI_A1152, fabG, VIBNI_A2586.
(3R)-3-Hydroxyacyl-[acyl-carrier protein] <=> trans-2,3-Dehydroacyl-[acyl-carrier protein]. (3R)-3-Hydroxyacyl-[acyl-carrier protein] <=> trans-2,3-Dehydroacyl-[acyl-carrier protein] + H2O (R10208, EC 4.2.1.59). Catalysed by 3-hydroxyacyl-[acyl-carrier protein] dehydratase / trans-2-decenoyl-[acyl-carrier protein] isomerase: fabA; 3-hydroxyacyl-[acyl-carrier-protein] dehydratase: fabZ.
trans-2,3-Dehydroacyl-[acyl-carrier protein] <=> Acyl-[acyl-carrier protein]. Acyl-[acyl-carrier protein] + NAD+ <=> trans-2,3-Dehydroacyl-[acyl-carrier protein] + NADH + H+ (R01403, EC 1.3.1.9). Catalysed by enoyl-[acyl-carrier protein] reductase / trans-2-enoyl-CoA reductase (NAD+): VIBNI_A1108, VIBNI_B1183.
Hexadecanoyl-[acp] + Malonyl-[acyl-carrier protein] => 3-Oxostearoyl-[acp]. Hexadecanoyl-[acp] + Malonyl-[acyl-carrier protein] <=> 3-Oxostearoyl-[acp] + Acyl-carrier protein + CO2 (R07762, EC 2.3.1.179, 2.3.1.41). Catalysed by 3-oxoacyl-[acyl-carrier-protein] synthase I: fabB; 3-oxoacyl-[acyl-carrier-protein] synthase II: VIBNI_A1157, VIBNI_A1158, VIBNI_A1159, fabF.
3-Oxostearoyl-[acp] <=> (3R)-3-Hydroxyoctadecanoyl-[acyl-carrier protein]. 3-Oxostearoyl-[acp] + NADPH + H+ <=> (3R)-3-Hydroxyoctadecanoyl-[acyl-carrier protein] + NADP+ (R07763, EC 1.1.1.100). Catalysed by 3-oxoacyl-[acyl-carrier protein] reductase: VIBNI_A0959, VIBNI_A1152, fabG, VIBNI_A2586.
(3R)-3-Hydroxyoctadecanoyl-[acyl-carrier protein] <=> (2E)-Octadecenoyl-[acp]. (3R)-3-Hydroxyoctadecanoyl-[acyl-carrier protein] <=> (2E)-Octadecenoyl-[acp] + H2O (R07764, EC 2.3.1.-, 4.2.1.-). Catalysed by 3-hydroxyacyl-[acyl-carrier-protein] dehydratase: fabZ.
trans-Dec-2-enoyl-[acp] <=> cis-Dec-3-enoyl-[acp] (R07639, EC 5.3.3.14). Catalysed by 3-hydroxyacyl-[acyl-carrier protein] dehydratase / trans-2-decenoyl-[acyl-carrier protein] isomerase: fabA.
Long-chain fatty acid => Long-chain acyl-CoA. ATP + Long-chain fatty acid + CoA <=> AMP + Diphosphate + Long-chain acyl-CoA (R00390, EC 6.2.1.3). Catalysed by long-chain-fatty-acid---CoA ligase: VIBNI_A0513, fadD, VIBNI_A2891.

## Other genes on the map
acpP (VIBNI_A2360): acyl carrier protein [K02078]

The pathway described above: Fatty acid biosynthesis - Vibrio nigripulchritudo
KEGG pathway vni00061
Class: Metabolism > Lipid metabolism

## Modules complete in this genome
beta-Oxidation, acyl-CoA synthesis (M00086)
Fatty acid biosynthesis, initiation (M00082)
Fatty acid biosynthesis, elongation (M00083)
